Lipoprotein biosynthesis (signal peptide cleavage) in Sulfurospirillum deleyianum DSM 6946

Class: Protein modification. Proteins placed by automatic annotation (unreviewed entries).

Other members. Genes: lspA (Sdel_0079, D1AYX9)
